Transport, Inner Membrane in Methanohalobium evestigatum Z-7303
Subsystem of KBase model GCF_000196655.1, a genome-scale metabolic model of Methanohalobium evestigatum Z-7303. It holds 6 reactions and 6 genes.
The model file names no subsystems; reactions are grouped by the subsystem or pathway that their identifiers have in BiGG, VMH, KEGG or MetaCyc, so a group may be only a fragment of its pathway.

1. ATP phosphohydrolase (taurine-importing), EC 3.6.3.36, 3.A.1.17.-
   H2O [cytosol] + ATP [cytosol] + Taurine [extracellular space] → ADP [cytosol] + Phosphate [cytosol] + H+ [cytosol] + Taurine [cytosol]
   Genes: METEV_RS10065

2. Glycine betaine transport via ABC system, EC 3.A.1.12.-
   H2O [cytosol] + ATP [cytosol] + BET [extracellular space] → ADP [cytosol] + Phosphate [cytosol] + H+ [cytosol] + BET [cytosol]
   Genes: (METEV_RS04060 and METEV_RS09475 and METEV_RS04065) or (METEV_RS11165 and METEV_RS04050)

3. nonpolar-amino-acid-transporting ATPase, EC 3.6.3.22
   H2O [cytosol] + ATP [cytosol] + L-Proline [extracellular space] → ADP [cytosol] + Phosphate [cytosol] + H+ [cytosol] + L-Proline [cytosol]
   Genes: METEV_RS11165 and METEV_RS04050

4. Crotono-betaine ABC transport
   H2O [cytosol] + ATP [cytosol] + crotonobetaine [extracellular space] → ADP [cytosol] + Phosphate [cytosol] + H+ [cytosol] + crotonobetaine [cytosol]
   Genes: METEV_RS04060 and METEV_RS09475 and METEV_RS04065

5. manganese transport in via proton symport, EC 2.A.55.-.-
   Mn2+ [extracellular space] + H+ [extracellular space] → Mn2+ [cytosol] + H+ [cytosol]

6. D-glucose transport via PEP:Pyr PTS
   D-Glucose [extracellular space] + Phosphoenolpyruvate [cytosol] → Pyruvate [cytosol] + D-glucose-6-phosphate [cytosol]